Organism: Digitaria exilis
Source: MapMan bin assignment (PLAZA 5.0)

Genes assigned to this bin (2):
- Dexi2A01G0020720
- Dexi2B01G0019400

MapMan bin: Cell cycle organisation > mitosis and meiosis > chromosome segregation > centromere assembly and maintenance > chromosome passenger complex (CPC) > component INCENP/WYRD
Identifier: 13.3.2.2.1.2
Parent bin: Cell cycle organisation > mitosis and meiosis > chromosome segregation > centromere assembly and maintenance > chromosome passenger complex (CPC)
